# Bacterial secretion system - Sphingosinicella wutangchuni LY54
KEGG pathway swu03070
Organism: Sphingosinicella wutangchuni LY54 (Prokaryotes > Bacteria > Alphaproteobacteria > Sphingomonas)
The steps and any description are KEGG's general ones. This genome's genes are matched to them by orthology.
Only part of this genome's gene assignments is listed here.
Class: Environmental Information Processing > Membrane transport

[Genes]
* gspG (SH591_03810): general secretion pathway protein G [K02456]
